Clusters of the STRING functional association network
Organism: Microdochium bolleyi

Mixed, incl. Inorganic phosphate transmembrane transporter activity, and Sodium/solute symporter: A0A136IK28 (MFS phospholipid transporter Git1); A0A136IL85 (Fungal-specific transcription factor domain-domain-containing protein); A0A136IMA6 (Sodium:solute symporter family-domain-containing protein); A0A136IMJ6 (Major facilitator superfamily domain-containing protein); A0A136IPZ4 (Phosphate transporter); A0A136IQD6 (SPX domain-containing protein); A0A136IQU4 (Amino acid transporter); A0A136IVH3 (P-loop containing nucleoside triphosphate hydrolase protein); A0A136IVY0 (Inorganic phosphate transporter); A0A136IWW7 (Sodium-dependent noradrenaline transporter); A0A136J3I0 (Uncharacterized protein); A0A136J685 (Peptidase S28); A0A136J8U2 (Uncharacterized protein); A0A136J9E3 (Major facilitator superfamily domain-containing protein); A0A136JAQ4 (Uncharacterized protein); A0A136JD38 (DUF202 domain-containing protein); A0A136JEX7 (Sodium:solute symporter family-domain-containing protein); A0A136JFD8 (Major facilitator superfamily domain-containing protein); A0A136JGM2 (Phosphate transporter); A0A136JIJ6 (Uncharacterized protein); A0A136JKM0 (Uncharacterized protein); A0A136JKS9 (Zn(2)-C6 fungal-type domain-containing protein)
Inorganic phosphate transmembrane transporter activity, and Polyphosphate biosynthetic process: A0A136IMJ6 (Major facilitator superfamily domain-containing protein); A0A136IPZ4 (Phosphate transporter); A0A136IVY0 (Inorganic phosphate transporter); A0A136J3I0 (Uncharacterized protein); A0A136J9E3 (Major facilitator superfamily domain-containing protein); A0A136JD38 (DUF202 domain-containing protein); A0A136JFD8 (Major facilitator superfamily domain-containing protein); A0A136JGM2 (Phosphate transporter)
Sodium/solute symporter, and Choline transporter-like: A0A136IL85 (Fungal-specific transcription factor domain-domain-containing protein); A0A136IMA6 (Sodium:solute symporter family-domain-containing protein); A0A136JAQ4 (Uncharacterized protein); A0A136JEX7 (Sodium:solute symporter family-domain-containing protein); A0A136JIJ6 (Uncharacterized protein); A0A136JKS9 (Zn(2)-C6 fungal-type domain-containing protein)
Ysc84 actin-binding domain, and Domain that may be involved in binding ubiquitin-conjugating enzymes (UBCs): A0A136IIL7 (Zn(2)-C6 fungal-type domain-containing protein); A0A136IJV9 (Zn(2)-C6 fungal-type domain-containing protein); A0A136IKD7 (Ysc84 domain-containing protein); A0A136JFB8 (Ysc84 domain-containing protein); A0A136JJ29 (CUE domain-containing protein)
Regulation of ion transmembrane transport, and Fructosamine/Ketosamine-3-kinase: A0A136IKG6 (Uncharacterized protein); A0A136IL44 (Fructosamine kinase-domain-containing protein); A0A136IRW6 (Mcp5_PH domain-containing protein); A0A136ITA7 (Uncharacterized protein); A0A136IWD9 (Uncharacterized protein); A0A136IYB0 (Fructosamine/Ketosamine-3-kinase); A0A136IYG3 (Uncharacterized protein); A0A136J539 (VASt domain-containing protein); A0A136J6L0 (Uncharacterized protein); A0A136J8G1 (Uncharacterized protein); A0A136J9W2 (Uncharacterized protein); A0A136JAK6 (Uncharacterized protein); A0A136JBW6 (Six-hairpin glycosidase-like protein)
Regulation of ion transmembrane transport: A0A136IRW6 (Mcp5_PH domain-containing protein); A0A136IYG3 (Uncharacterized protein); A0A136J539 (VASt domain-containing protein); A0A136J8G1 (Uncharacterized protein); A0A136J9W2 (Uncharacterized protein); A0A136JBW6 (Six-hairpin glycosidase-like protein)
Mixed, incl. Monobactam biosynthesis, and Eukaryotic translation initiation factor 2B complex: A0A136IIA9 (Major facilitator superfamily domain-containing protein); A0A136IMB1 (Translation initiation factor-like protein eif-2b subunit alpha); A0A136IMI3 (Major facilitator superfamily domain-containing protein); A0A136IMV6 (Major facilitator superfamily domain-containing protein); A0A136INR1 (Major facilitator superfamily domain-containing protein); A0A136IPS9 (Pantothenate transporter liz1); A0A136IQ81 (Major facilitator superfamily transporter); A0A136IQC9 (Inner membrane transport protein yfaV); A0A136IQD8 (Major facilitator superfamily domain-containing protein); A0A136IQN6 (Major facilitator superfamily domain-containing protein); A0A136IQZ7 (Major facilitator superfamily domain-containing protein); A0A136IR56 (MFS transporter); A0A136IRB1 (Retrograde regulation protein 2); A0A136IRC0 (Major facilitator superfamily domain-containing protein); A0A136IRC4 (Major facilitator superfamily domain-containing protein); A0A136IRK5 (Major facilitator superfamily transporter); A0A136ISV7 (Major facilitator superfamily transporter); A0A136ITB8 (Allantoate permease); A0A136IU39 (Major facilitator superfamily domain-containing protein); A0A136IU65 (Major facilitator superfamily transporter); A0A136IVK8 (Pantothenate transporter liz1); A0A136IVT4 (Major facilitator superfamily domain-containing protein); A0A136IVX0 (Major facilitator superfamily transporter); A0A136IWE9 (Major facilitator superfamily domain-containing protein); A0A136IYM7 (MFS transporter); A0A136IZE0 (eIF4-gamma/eIF5/eIF2-epsilon); A0A136J0H2 (Major facilitator superfamily domain-containing protein); A0A136J0X5 (Uncharacterized protein); A0A136J133 (Major facilitator superfamily transporter); A0A136J1E2 (Uncharacterized protein); A0A136J2B0 (Beta-galactosidase); A0A136J366 (Major facilitator superfamily domain-containing protein); A0A136J438 (Ppx/GppA phosphatase family-domain-containing protein); A0A136J4M8 (Major facilitator superfamily domain-containing protein); A0A136J5K3 (Major facilitator superfamily domain-containing protein); A0A136J5Y3 (Major facilitator superfamily domain-containing protein); A0A136J792 (Major facilitator superfamily domain-containing protein); A0A136J7S4 (Uncharacterized protein); A0A136J8W5 (Retrograde regulation protein 2); A0A136J8Y4 (Major facilitator superfamily domain-containing protein); A0A136J903 (Alternative sulfate transporter); A0A136J923 (Alternative sulfate transporter); A0A136J977 (Inner membrane transporter yfaV); A0A136J9A9 (Major facilitator superfamily domain-containing protein); A0A136JBV2 (Putative phthalate transporter); A0A136JCJ8 (Major facilitator superfamily domain-containing protein); A0A136JCM2 (Major facilitator superfamily transporter); A0A136JDA7 (Major facilitator superfamily domain-containing protein); A0A136JE40 (Ribokinase-like protein); A0A136JEB4 (Six-hairpin glycosidase-like protein); A0A136JF81 (Indigoidine synthase A like protein-domain-containing protein); A0A136JFC8 (Uncharacterized protein); A0A136JFS5 (Tr-type G domain-containing protein); A0A136JFW9 (Major facilitator superfamily domain-containing protein); A0A136JG05 (Major facilitator superfamily domain-containing protein); A0A136JGS4 (Nucleotide-diphospho-sugar transferase); A0A136JKI2 (Major facilitator superfamily domain-containing protein)
Mixed, incl. Monobactam biosynthesis, and Eukaryotic translation initiation factor 2B complex: A0A136IIA9 (Major facilitator superfamily domain-containing protein); A0A136IMB1 (Translation initiation factor-like protein eif-2b subunit alpha); A0A136IMI3 (Major facilitator superfamily domain-containing protein); A0A136IMV6 (Major facilitator superfamily domain-containing protein); A0A136INR1 (Major facilitator superfamily domain-containing protein); A0A136IPS9 (Pantothenate transporter liz1); A0A136IQ81 (Major facilitator superfamily transporter); A0A136IQD8 (Major facilitator superfamily domain-containing protein); A0A136IQZ7 (Major facilitator superfamily domain-containing protein); A0A136IRB1 (Retrograde regulation protein 2); A0A136IRC0 (Major facilitator superfamily domain-containing protein); A0A136IRC4 (Major facilitator superfamily domain-containing protein); A0A136ISV7 (Major facilitator superfamily transporter); A0A136ITB8 (Allantoate permease); A0A136IU39 (Major facilitator superfamily domain-containing protein); A0A136IU65 (Major facilitator superfamily transporter); A0A136IVK8 (Pantothenate transporter liz1); A0A136IVT4 (Major facilitator superfamily domain-containing protein); A0A136IVX0 (Major facilitator superfamily transporter); A0A136IWE9 (Major facilitator superfamily domain-containing protein); A0A136IYM7 (MFS transporter); A0A136IZE0 (eIF4-gamma/eIF5/eIF2-epsilon); A0A136J0H2 (Major facilitator superfamily domain-containing protein); A0A136J0X5 (Uncharacterized protein); A0A136J133 (Major facilitator superfamily transporter); A0A136J1E2 (Uncharacterized protein); A0A136J2B0 (Beta-galactosidase); A0A136J366 (Major facilitator superfamily domain-containing protein); A0A136J438 (Ppx/GppA phosphatase family-domain-containing protein); A0A136J4M8 (Major facilitator superfamily domain-containing protein); A0A136J5K3 (Major facilitator superfamily domain-containing protein); A0A136J5Y3 (Major facilitator superfamily domain-containing protein); A0A136J792 (Major facilitator superfamily domain-containing protein); A0A136J7S4 (Uncharacterized protein); A0A136J8W5 (Retrograde regulation protein 2); A0A136J8Y4 (Major facilitator superfamily domain-containing protein); A0A136J903 (Alternative sulfate transporter); A0A136J923 (Alternative sulfate transporter); A0A136J977 (Inner membrane transporter yfaV); A0A136J9A9 (Major facilitator superfamily domain-containing protein); A0A136JBV2 (Putative phthalate transporter); A0A136JCJ8 (Major facilitator superfamily domain-containing protein); A0A136JCM2 (Major facilitator superfamily transporter); A0A136JDA7 (Major facilitator superfamily domain-containing protein); A0A136JE40 (Ribokinase-like protein); A0A136JEB4 (Six-hairpin glycosidase-like protein); A0A136JF81 (Indigoidine synthase A like protein-domain-containing protein); A0A136JFC8 (Uncharacterized protein); A0A136JFS5 (Tr-type G domain-containing protein); A0A136JFW9 (Major facilitator superfamily domain-containing protein); A0A136JG05 (Major facilitator superfamily domain-containing protein); A0A136JGS4 (Nucleotide-diphospho-sugar transferase)
Mixed, incl. Monobactam biosynthesis, and Eukaryotic translation initiation factor 2B complex: A0A136IIA9 (Major facilitator superfamily domain-containing protein); A0A136IMB1 (Translation initiation factor-like protein eif-2b subunit alpha); A0A136IMI3 (Major facilitator superfamily domain-containing protein); A0A136IMV6 (Major facilitator superfamily domain-containing protein); A0A136INR1 (Major facilitator superfamily domain-containing protein); A0A136IPS9 (Pantothenate transporter liz1); A0A136IQ81 (Major facilitator superfamily transporter); A0A136IQD8 (Major facilitator superfamily domain-containing protein); A0A136IQZ7 (Major facilitator superfamily domain-containing protein); A0A136IRB1 (Retrograde regulation protein 2); A0A136IRC0 (Major facilitator superfamily domain-containing protein); A0A136IRC4 (Major facilitator superfamily domain-containing protein); A0A136ISV7 (Major facilitator superfamily transporter); A0A136ITB8 (Allantoate permease); A0A136IU39 (Major facilitator superfamily domain-containing protein); A0A136IU65 (Major facilitator superfamily transporter); A0A136IVK8 (Pantothenate transporter liz1); A0A136IVT4 (Major facilitator superfamily domain-containing protein); A0A136IVX0 (Major facilitator superfamily transporter); A0A136IWE9 (Major facilitator superfamily domain-containing protein); A0A136IYM7 (MFS transporter); A0A136IZE0 (eIF4-gamma/eIF5/eIF2-epsilon); A0A136J0H2 (Major facilitator superfamily domain-containing protein); A0A136J0X5 (Uncharacterized protein); A0A136J133 (Major facilitator superfamily transporter); A0A136J1E2 (Uncharacterized protein); A0A136J2B0 (Beta-galactosidase); A0A136J366 (Major facilitator superfamily domain-containing protein); A0A136J4M8 (Major facilitator superfamily domain-containing protein); A0A136J5K3 (Major facilitator superfamily domain-containing protein); A0A136J5Y3 (Major facilitator superfamily domain-containing protein); A0A136J792 (Major facilitator superfamily domain-containing protein); A0A136J7S4 (Uncharacterized protein); A0A136J8W5 (Retrograde regulation protein 2); A0A136J8Y4 (Major facilitator superfamily domain-containing protein); A0A136J903 (Alternative sulfate transporter); A0A136J923 (Alternative sulfate transporter); A0A136J9A9 (Major facilitator superfamily domain-containing protein); A0A136JBV2 (Putative phthalate transporter); A0A136JCJ8 (Major facilitator superfamily domain-containing protein); A0A136JCM2 (Major facilitator superfamily transporter); A0A136JDA7 (Major facilitator superfamily domain-containing protein); A0A136JE40 (Ribokinase-like protein); A0A136JF81 (Indigoidine synthase A like protein-domain-containing protein); A0A136JFW9 (Major facilitator superfamily domain-containing protein); A0A136JG05 (Major facilitator superfamily domain-containing protein); A0A136JGS4 (Nucleotide-diphospho-sugar transferase)
Monobactam biosynthesis, and Eukaryotic translation initiation factor 2B complex: A0A136IIA9 (Major facilitator superfamily domain-containing protein); A0A136IMB1 (Translation initiation factor-like protein eif-2b subunit alpha); A0A136IMI3 (Major facilitator superfamily domain-containing protein); A0A136INR1 (Major facilitator superfamily domain-containing protein); A0A136IPS9 (Pantothenate transporter liz1); A0A136IQ81 (Major facilitator superfamily transporter); A0A136IQD8 (Major facilitator superfamily domain-containing protein); A0A136IQZ7 (Major facilitator superfamily domain-containing protein); A0A136IRB1 (Retrograde regulation protein 2); A0A136IRC0 (Major facilitator superfamily domain-containing protein); A0A136IRC4 (Major facilitator superfamily domain-containing protein); A0A136ISV7 (Major facilitator superfamily transporter); A0A136ITB8 (Allantoate permease); A0A136IU39 (Major facilitator superfamily domain-containing protein); A0A136IU65 (Major facilitator superfamily transporter); A0A136IVK8 (Pantothenate transporter liz1); A0A136IVX0 (Major facilitator superfamily transporter); A0A136IWE9 (Major facilitator superfamily domain-containing protein); A0A136IZE0 (eIF4-gamma/eIF5/eIF2-epsilon); A0A136J0X5 (Uncharacterized protein); A0A136J1E2 (Uncharacterized protein); A0A136J2B0 (Beta-galactosidase); A0A136J366 (Major facilitator superfamily domain-containing protein); A0A136J4M8 (Major facilitator superfamily domain-containing protein); A0A136J5K3 (Major facilitator superfamily domain-containing protein); A0A136J5Y3 (Major facilitator superfamily domain-containing protein); A0A136J792 (Major facilitator superfamily domain-containing protein); A0A136J7S4 (Uncharacterized protein); A0A136J8W5 (Retrograde regulation protein 2); A0A136J8Y4 (Major facilitator superfamily domain-containing protein); A0A136J903 (Alternative sulfate transporter); A0A136J923 (Alternative sulfate transporter); A0A136J9A9 (Major facilitator superfamily domain-containing protein); A0A136JCJ8 (Major facilitator superfamily domain-containing protein); A0A136JCM2 (Major facilitator superfamily transporter); A0A136JDA7 (Major facilitator superfamily domain-containing protein); A0A136JE40 (Ribokinase-like protein); A0A136JF81 (Indigoidine synthase A like protein-domain-containing protein); A0A136JFW9 (Major facilitator superfamily domain-containing protein); A0A136JG05 (Major facilitator superfamily domain-containing protein); A0A136JGS4 (Nucleotide-diphospho-sugar transferase)
Mixed, incl. Monobactam biosynthesis, and Eukaryotic translation initiation factor 2B complex: A0A136IIA9 (Major facilitator superfamily domain-containing protein); A0A136IMB1 (Translation initiation factor-like protein eif-2b subunit alpha); A0A136IMI3 (Major facilitator superfamily domain-containing protein); A0A136IPS9 (Pantothenate transporter liz1); A0A136IQD8 (Major facilitator superfamily domain-containing protein); A0A136IQZ7 (Major facilitator superfamily domain-containing protein); A0A136IRC0 (Major facilitator superfamily domain-containing protein); A0A136IRC4 (Major facilitator superfamily domain-containing protein); A0A136ISV7 (Major facilitator superfamily transporter); A0A136ITB8 (Allantoate permease); A0A136IU39 (Major facilitator superfamily domain-containing protein); A0A136IU65 (Major facilitator superfamily transporter); A0A136IVK8 (Pantothenate transporter liz1); A0A136IVX0 (Major facilitator superfamily transporter); A0A136IWE9 (Major facilitator superfamily domain-containing protein); A0A136IZE0 (eIF4-gamma/eIF5/eIF2-epsilon); A0A136J0X5 (Uncharacterized protein); A0A136J1E2 (Uncharacterized protein); A0A136J2B0 (Beta-galactosidase); A0A136J366 (Major facilitator superfamily domain-containing protein); A0A136J4M8 (Major facilitator superfamily domain-containing protein); A0A136J5K3 (Major facilitator superfamily domain-containing protein); A0A136J5Y3 (Major facilitator superfamily domain-containing protein); A0A136J792 (Major facilitator superfamily domain-containing protein); A0A136J7S4 (Uncharacterized protein); A0A136J8W5 (Retrograde regulation protein 2); A0A136J8Y4 (Major facilitator superfamily domain-containing protein); A0A136J903 (Alternative sulfate transporter); A0A136J923 (Alternative sulfate transporter); A0A136J9A9 (Major facilitator superfamily domain-containing protein); A0A136JCJ8 (Major facilitator superfamily domain-containing protein); A0A136JE40 (Ribokinase-like protein); A0A136JF81 (Indigoidine synthase A like protein-domain-containing protein); A0A136JFW9 (Major facilitator superfamily domain-containing protein); A0A136JG05 (Major facilitator superfamily domain-containing protein); A0A136JGS4 (Nucleotide-diphospho-sugar transferase)
Eukaryotic translation initiation factor 2B complex, and Gluconeogenesis: A0A136IIA9 (Major facilitator superfamily domain-containing protein); A0A136IMB1 (Translation initiation factor-like protein eif-2b subunit alpha); A0A136IMI3 (Major facilitator superfamily domain-containing protein); A0A136IPS9 (Pantothenate transporter liz1); A0A136IQZ7 (Major facilitator superfamily domain-containing protein); A0A136IRC0 (Major facilitator superfamily domain-containing protein); A0A136IRC4 (Major facilitator superfamily domain-containing protein); A0A136ISV7 (Major facilitator superfamily transporter); A0A136ITB8 (Allantoate permease); A0A136IU39 (Major facilitator superfamily domain-containing protein); A0A136IU65 (Major facilitator superfamily transporter); A0A136IVK8 (Pantothenate transporter liz1); A0A136IWE9 (Major facilitator superfamily domain-containing protein); A0A136IZE0 (eIF4-gamma/eIF5/eIF2-epsilon); A0A136J0X5 (Uncharacterized protein); A0A136J1E2 (Uncharacterized protein); A0A136J2B0 (Beta-galactosidase); A0A136J366 (Major facilitator superfamily domain-containing protein); A0A136J4M8 (Major facilitator superfamily domain-containing protein); A0A136J5K3 (Major facilitator superfamily domain-containing protein); A0A136J7S4 (Uncharacterized protein); A0A136J8W5 (Retrograde regulation protein 2); A0A136J903 (Alternative sulfate transporter); A0A136J923 (Alternative sulfate transporter); A0A136J9A9 (Major facilitator superfamily domain-containing protein); A0A136JCJ8 (Major facilitator superfamily domain-containing protein); A0A136JE40 (Ribokinase-like protein); A0A136JF81 (Indigoidine synthase A like protein-domain-containing protein); A0A136JFW9 (Major facilitator superfamily domain-containing protein); A0A136JG05 (Major facilitator superfamily domain-containing protein); A0A136JGS4 (Nucleotide-diphospho-sugar transferase)
Thiamine metabolism, and Calcineurin-like phosphoesterase: A0A136IID2 (Metallophos domain-containing protein); A0A136IIQ6 (Uncharacterized protein); A0A136IQ04 (Uncharacterized protein); A0A136IQ27 (Uncharacterized protein); A0A136IRE4 (Protein tyrosine phosphatase); A0A136IS18 (Low molecular weight phosphotyrosine protein); A0A136ITW6 (Phosphoglycolate phosphatase); A0A136IUY5 (Uncharacterized protein); A0A136IV87 (Alkaline phosphatase); A0A136IVC4 (Uncharacterized protein); A0A136IW46 (Alkaline phosphatase); A0A136IX87 (Uncharacterized protein); A0A136J0I3 (Uncharacterized protein); A0A136J483 (Uncharacterized protein); A0A136J547 (Alkaline phosphatase); A0A136J5J9 (Aspartic peptidase domain-containing protein); A0A136J8F2 (Alkaline phosphatase H); A0A136J8P2 (Acid phosphatase); A0A136J8S0 (Metallo-dependent phosphatase-like protein); A0A136J9J2 (Uncharacterized protein); A0A136JAL0 (Metallo-dependent phosphatase-like protein); A0A136JB23 (Histidine phosphatase superfamily); A0A136JC33 (Hydroxyethylthiazole kinase family-domain-containing protein); A0A136JC40 (Isochorismatase); A0A136JDH7 (Nudix hydrolase domain-containing protein); A0A136JGQ7 (Histidine phosphatase superfamily)
Mixed, incl. Eukaryotic translation initiation factor 2B complex, and Carbohydrate kinase PfkB: A0A136IIA9 (Major facilitator superfamily domain-containing protein); A0A136IMB1 (Translation initiation factor-like protein eif-2b subunit alpha); A0A136IQZ7 (Major facilitator superfamily domain-containing protein); A0A136IRC4 (Major facilitator superfamily domain-containing protein); A0A136IU39 (Major facilitator superfamily domain-containing protein); A0A136IVK8 (Pantothenate transporter liz1); A0A136IWE9 (Major facilitator superfamily domain-containing protein); A0A136IZE0 (eIF4-gamma/eIF5/eIF2-epsilon); A0A136J0X5 (Uncharacterized protein); A0A136J1E2 (Uncharacterized protein); A0A136J2B0 (Beta-galactosidase); A0A136J366 (Major facilitator superfamily domain-containing protein); A0A136J4M8 (Major facilitator superfamily domain-containing protein); A0A136J5K3 (Major facilitator superfamily domain-containing protein); A0A136J7S4 (Uncharacterized protein); A0A136J903 (Alternative sulfate transporter); A0A136J923 (Alternative sulfate transporter); A0A136J9A9 (Major facilitator superfamily domain-containing protein); A0A136JCJ8 (Major facilitator superfamily domain-containing protein); A0A136JE40 (Ribokinase-like protein); A0A136JF81 (Indigoidine synthase A like protein-domain-containing protein); A0A136JFW9 (Major facilitator superfamily domain-containing protein); A0A136JG05 (Major facilitator superfamily domain-containing protein); A0A136JGS4 (Nucleotide-diphospho-sugar transferase)
Mixed, incl. Eukaryotic translation initiation factor 2B complex, and Carbohydrate kinase PfkB: A0A136IIA9 (Major facilitator superfamily domain-containing protein); A0A136IMB1 (Translation initiation factor-like protein eif-2b subunit alpha); A0A136IRC4 (Major facilitator superfamily domain-containing protein); A0A136IU39 (Major facilitator superfamily domain-containing protein); A0A136IVK8 (Pantothenate transporter liz1); A0A136IWE9 (Major facilitator superfamily domain-containing protein); A0A136IZE0 (eIF4-gamma/eIF5/eIF2-epsilon); A0A136J0X5 (Uncharacterized protein); A0A136J1E2 (Uncharacterized protein); A0A136J2B0 (Beta-galactosidase); A0A136J5K3 (Major facilitator superfamily domain-containing protein); A0A136J7S4 (Uncharacterized protein); A0A136J903 (Alternative sulfate transporter); A0A136J923 (Alternative sulfate transporter); A0A136JCJ8 (Major facilitator superfamily domain-containing protein); A0A136JE40 (Ribokinase-like protein); A0A136JF81 (Indigoidine synthase A like protein-domain-containing protein); A0A136JG05 (Major facilitator superfamily domain-containing protein); A0A136JGS4 (Nucleotide-diphospho-sugar transferase)
Eukaryotic translation initiation factor 2B complex, and Carbohydrate kinase PfkB: A0A136IMB1 (Translation initiation factor-like protein eif-2b subunit alpha); A0A136IRC4 (Major facilitator superfamily domain-containing protein); A0A136IZE0 (eIF4-gamma/eIF5/eIF2-epsilon); A0A136J0X5 (Uncharacterized protein); A0A136J1E2 (Uncharacterized protein); A0A136J2B0 (Beta-galactosidase); A0A136J7S4 (Uncharacterized protein); A0A136JE40 (Ribokinase-like protein); A0A136JF81 (Indigoidine synthase A like protein-domain-containing protein); A0A136JGS4 (Nucleotide-diphospho-sugar transferase)
Thiamine metabolism, and Calcineurin-like phosphoesterase: A0A136IID2 (Metallophos domain-containing protein); A0A136IIQ6 (Uncharacterized protein); A0A136IQ27 (Uncharacterized protein); A0A136IRE4 (Protein tyrosine phosphatase); A0A136IS18 (Low molecular weight phosphotyrosine protein); A0A136ITW6 (Phosphoglycolate phosphatase); A0A136IUY5 (Uncharacterized protein); A0A136IV87 (Alkaline phosphatase); A0A136IVC4 (Uncharacterized protein); A0A136IW46 (Alkaline phosphatase); A0A136IX87 (Uncharacterized protein); A0A136J0I3 (Uncharacterized protein); A0A136J483 (Uncharacterized protein); A0A136J547 (Alkaline phosphatase); A0A136J5J9 (Aspartic peptidase domain-containing protein); A0A136J8S0 (Metallo-dependent phosphatase-like protein); A0A136J9J2 (Uncharacterized protein); A0A136JAL0 (Metallo-dependent phosphatase-like protein); A0A136JDH7 (Nudix hydrolase domain-containing protein); A0A136JGQ7 (Histidine phosphatase superfamily)
